Organism: Roseovarius faecimaris. Proteins placed by automatic annotation (unreviewed entries).

Sub-pathway: phosphatidylglycerol from CDP-diacylglycerol
Step 2 of 2: phosphatidylglycerophosphatase (EC 3.1.3.27). Genes: EI983_09185 (A0A6I6IT05)
  a 1,2-diacyl-sn-glycero-3-phospho-(1'-sn-glycero-3'-phosphate) + H2O = a 1,2-diacyl-sn-glycero-3-phospho-(1'-sn-glycerol) + phosphate [RHEA:33751]

Pathway: phosphatidylglycerol biosynthesis (phospholipid metabolism) in Roseovarius faecimaris.
